Coenzyme metabolism > coenzyme A biosynthesis > dephospho-coenzyme A kinase
Helianthus annuus, MapMan bin assignment (PLAZA 5.0)

Identifier: 7.4.6
Parent bin: Coenzyme metabolism > coenzyme A biosynthesis

Genes assigned to this bin (2):
- HanXRQChr04g0118161
- HanXRQChr06g0163901
